Organism: Aquilegia coerulea
Source: PlantRegMap
Method: promoter scan with the factor's binding motif, no further support

Genes with the motif in their promoter (202):
Aqcoe0203s0001, Aqcoe0905s0001, Aqcoe1G022800, Aqcoe1G031000, Aqcoe1G031100, Aqcoe1G037000, Aqcoe1G039000, Aqcoe1G054900, Aqcoe1G085300, Aqcoe1G085400, Aqcoe1G095900, Aqcoe1G096100, Aqcoe1G107500, Aqcoe1G111200, Aqcoe1G111300, Aqcoe1G130300, Aqcoe1G133000, Aqcoe1G137600, Aqcoe1G166800, Aqcoe1G186100, Aqcoe1G192600, Aqcoe1G208200, Aqcoe1G219800, Aqcoe1G221500, Aqcoe1G221600,
Aqcoe1G224000, Aqcoe1G259400, Aqcoe1G282400, Aqcoe1G301000, Aqcoe1G306200, Aqcoe1G317700, Aqcoe1G354200, Aqcoe1G362100, Aqcoe1G370400, Aqcoe1G375600, Aqcoe1G396400, Aqcoe1G396500, Aqcoe1G409000, Aqcoe1G440600, Aqcoe1G442100, Aqcoe1G442200, Aqcoe1G445700, Aqcoe2G008200, Aqcoe2G015000, Aqcoe2G015600, Aqcoe2G024900, Aqcoe2G072200, Aqcoe2G073400, Aqcoe2G088900, Aqcoe2G098600,
Aqcoe2G107000, Aqcoe2G155300, Aqcoe2G160000, Aqcoe2G165800, Aqcoe2G186800, Aqcoe2G199500, Aqcoe2G200700, Aqcoe2G201500, Aqcoe2G201600, Aqcoe2G202600, Aqcoe2G206400, Aqcoe2G215900, Aqcoe2G218600, Aqcoe2G219400, Aqcoe2G219900, Aqcoe2G225300, Aqcoe2G236800, Aqcoe2G241400, Aqcoe2G257500, Aqcoe2G262100, Aqcoe2G262700, Aqcoe2G266500, Aqcoe2G336000, Aqcoe2G402000, Aqcoe2G412200,
Aqcoe2G427900, Aqcoe3G000400, Aqcoe3G017900, Aqcoe3G036500, Aqcoe3G097800, Aqcoe3G104300, Aqcoe3G157300, Aqcoe3G208600, Aqcoe3G211900, Aqcoe3G213200, Aqcoe3G225800, Aqcoe3G228200, Aqcoe3G239600, Aqcoe3G265800, Aqcoe3G278700, Aqcoe3G279300, Aqcoe3G279400, Aqcoe3G297400, Aqcoe3G389300, Aqcoe3G396900, Aqcoe3G405200, Aqcoe3G420600, Aqcoe3G420700, Aqcoe3G423600, Aqcoe4G007300,
Aqcoe4G041800, Aqcoe4G045300, Aqcoe4G065400, Aqcoe4G066000, Aqcoe4G127500, Aqcoe4G139500, Aqcoe4G171300, Aqcoe4G178200, Aqcoe4G182300, Aqcoe4G182700, Aqcoe4G200800, Aqcoe4G210600, Aqcoe4G234500, Aqcoe4G273200, Aqcoe4G279300, Aqcoe4G281400, Aqcoe4G295400, Aqcoe5G077100, Aqcoe5G081300, Aqcoe5G102700, Aqcoe5G120800, Aqcoe5G124900, Aqcoe5G126200, Aqcoe5G155700, Aqcoe5G160700,
Aqcoe5G188000, Aqcoe5G192300, Aqcoe5G196300, Aqcoe5G199200, Aqcoe5G226400, Aqcoe5G242200, Aqcoe5G275600, Aqcoe5G312800, Aqcoe5G317100, Aqcoe5G322700, Aqcoe5G399600, Aqcoe5G432400, Aqcoe5G475500, Aqcoe5G477200, Aqcoe6G012900, Aqcoe6G044000, Aqcoe6G046000, Aqcoe6G072400, Aqcoe6G122300, Aqcoe6G132700, Aqcoe6G141500, Aqcoe6G147500, Aqcoe6G157300, Aqcoe6G161300, Aqcoe6G162000,
Aqcoe6G174500, Aqcoe6G174600, Aqcoe6G174800, Aqcoe6G198100, Aqcoe6G203200, Aqcoe6G204200, Aqcoe6G215100, Aqcoe6G263700, Aqcoe6G264600, Aqcoe6G265600, Aqcoe6G266600, Aqcoe6G273800, Aqcoe6G289400, Aqcoe6G301100, Aqcoe7G014600, Aqcoe7G021700, Aqcoe7G045400, Aqcoe7G047200, Aqcoe7G109700, Aqcoe7G111200, Aqcoe7G111400, Aqcoe7G115600, Aqcoe7G120700, Aqcoe7G183100, Aqcoe7G202300,
Aqcoe7G214400, Aqcoe7G219000, Aqcoe7G225200, Aqcoe7G225900, Aqcoe7G230400, Aqcoe7G240600, Aqcoe7G242800, Aqcoe7G245300, Aqcoe7G247300, Aqcoe7G256600, Aqcoe7G281900, Aqcoe7G290100, Aqcoe7G314100, Aqcoe7G317900, Aqcoe7G322300, Aqcoe7G329600, Aqcoe7G338500, Aqcoe7G357400, Aqcoe7G362300, Aqcoe7G381200, Aqcoe7G384800, Aqcoe7G402200, Aqcoe7G408000, Aqcoe7G415800, Aqcoe7G428000,
Aqcoe7G436800, Aqcoe7G436900

Regulon: Aqcoe2G375000 targets
